Creatine biosynthesis in Galbula dea

Class: Amine and polyamine biosynthesis. Proteins placed by automatic annotation (unreviewed entries).

Sub-pathway: creatine from L-arginine and glycine
Step 1 of 2: glycine amidinotransferase (EC 2.1.4.1). Genes: Gatm (GALDEA_R02071, A0A7K9T846)
  L-arginine + glycine = guanidinoacetate + L-ornithine [RHEA:13201]
